# Ubiquitin mediated proteolysis - Thermothielavioides terrestris
KEGG pathway ttt04120
Organism: Thermothielavioides terrestris (Eukaryotes > Fungi > Ascomycetes > Sordariomycetes)
Genes are placed on KEGG's reference pathway by orthology. The organism may not use every step.
Class: Genetic Information Processing > Folding, sorting and degradation

[Genes]
THITE_2072392: hypothetical protein [K08770]
THITE_2016642: ubiquitin [K02927]
THITE_2115865: hypothetical protein [K03178; EC 6.2.1.45]
THITE_2118599: hypothetical protein [K10684; EC 6.2.1.45]
THITE_2171547: hypothetical protein [K10685; EC 6.2.1.45]
THITE_2114057: hypothetical protein [K10686; EC 6.2.1.64]
THITE_2154626: hypothetical protein [K10573; EC 2.3.2.23]
THITE_127440: hypothetical protein [K06688; EC 2.3.2.23]
THITE_2170642: hypothetical protein [K06689; EC 2.3.2.23]
THITE_2114744: hypothetical protein [K10575; EC 2.3.2.23]
THITE_2107173: hypothetical protein [K04555; EC 2.3.2.23]
THITE_164359: hypothetical protein [K10576; EC 2.3.2.23]
THITE_2108955: hypothetical protein [K10577]
THITE_2106942: hypothetical protein [K10578; EC 2.3.2.23]
THITE_74555: hypothetical protein [K04554; EC 2.3.2.23]
THITE_2074062: hypothetical protein [K04649; EC 2.3.2.23]
THITE_2106411: hypothetical protein [K10579; EC 2.3.2.34]
THITE_2153916: hypothetical protein [K10580; EC 2.3.2.23]
THITE_2107671: hypothetical protein [K02207; EC 2.3.2.23]
THITE_2121543: hypothetical protein [K10688; EC 2.3.2.23, 2.3.2.25]
THITE_2045310: hypothetical protein [K10585; EC 2.3.2.23]
THITE_2110366: hypothetical protein [K10589; EC 2.3.2.26]
THITE_2109625: hypothetical protein [K10590; EC 2.3.2.26]
THITE_2110805: hypothetical protein [K10591; EC 2.3.2.26]
THITE_2123882: hypothetical protein [K10592; EC 2.3.2.26]
THITE_2123398: hypothetical protein [K10597; EC 2.3.2.27]
THITE_2114517: hypothetical protein [K09561; EC 2.3.2.27]
THITE_2120288: hypothetical protein [K10598; EC 5.2.1.8]
THITE_60693: hypothetical protein [K10599; EC 2.3.2.27]
THITE_2120048: hypothetical protein [K04706; EC 2.3.2.-]
THITE_2153092: hypothetical protein [K10601; EC 2.3.2.27]
THITE_2122761: hypothetical protein [K03347]
THITE_2130140: hypothetical protein [K03094]
THITE_2170929: hypothetical protein [K03094]
THITE_2117904: hypothetical protein [K03362]
THITE_2118362: hypothetical protein [K03362]
THITE_2109493: hypothetical protein [K03361]
THITE_2119870: hypothetical protein [K03361]
THITE_2118331: hypothetical protein [K10259]
THITE_2107996: hypothetical protein [K03360]
THITE_2123297: hypothetical protein [K03872]
THITE_2114152: hypothetical protein [K03869]
THITE_2118669: hypothetical protein [K10609]
THITE_2114471: hypothetical protein [K10610]
THITE_2037150: hypothetical protein [K10570]
THITE_2116873: hypothetical protein [K03358]
THITE_2112429: hypothetical protein [K03349]
THITE_2121461: hypothetical protein [K03363]
THITE_2106900: hypothetical protein [K03364]
THITE_2117947: hypothetical protein [K03348]
THITE_2118901: hypothetical protein [K03350]
THITE_2118487: hypothetical protein [K03351]
THITE_2111513: hypothetical protein [K03352]
THITE_2040054: hypothetical protein [K03353]
THITE_2107621: hypothetical protein [K03355]
THITE_2070828: hypothetical protein [K03357]
